Menaquinone biosynthesis in Acidithiobacillus thiooxidans ATCC 19377

Class: Quinol/quinone metabolism. Proteins placed by automatic annotation (unreviewed entries).

Sub-pathway: menaquinol from 1,4-dihydroxy-2-naphthoate
Step 2 of 2: demethylmenaquinone methyltransferase (EC 2.1.1.163); 2-methoxy-6-polyprenyl-1,4-benzoquinol methylase (EC 2.1.1.201). Genes: ubiE (GCD22_00377, A0A5P9XLQ9)
  a 2-demethylmenaquinol + S-adenosyl-L-methionine = a menaquinol + S-adenosyl-L-homocysteine + H(+) [RHEA:42640]
  a 2-methoxy-6-(all-trans-polyprenyl)benzene-1,4-diol + S-adenosyl-L-methionine = a 5-methoxy-2-methyl-3-(all-trans-polyprenyl)benzene-1,4-diol + S-adenosyl-L-homocysteine + H(+) [RHEA:28286]
